One subsystem of AGORA2 Neisseria mucosa C102, a genome-scale metabolic model of Neisseria mucosa C102, version 2.01: 7 reactions and 11 genes.
Reactions are grouped by the subsystem they have in other AGORA2 strains.

- D-ribulose 5-phosphate(2-) ⇌ D-Arabinose 5-phosphate in the cytoplasm. arabinose-5-phosphate isomerase (EC 5.3.1.13), encoded by HMPREF0604_RS07365.
- L-arabinose ⇌ L-Ribulose in the cytoplasm. L-arabinose isomerase (EC 5.3.1.4), encoded by HMPREF0604_RS00300 or HMPREF0604_RS06160.
- 2-Dehydro-3-deoxy-D-gluconate + ATP → 2-Dehydro-3-deoxy-D-gluconate 6-phosphate + ADP + H+ in the cytoplasm. 2-dehydro-3-deoxygluconokinase (EC 2.7.1.178, 2.7.1.45), encoded by HMPREF0604_RS08660.
- D-ribose ⇌ D-ribulose in the cytoplasm. D ribose aldose ketose isomerase, encoded by HMPREF0604_RS05010.
- gamma-D-Galactonolactone + H2O ⇌ D-Galactonate + H+ in the cytoplasm. D-Galactono-1,4-lactone hydroxyacylhydrolase, encoded by WP_003747006.1.
- L-Ribulose 5-phosphate ⇌ L-Xylulose 5-phosphate in the cytoplasm. L-ribulose-5-phosphate 3-epimerase, encoded by 435832.3.902_38.peg.
- aldehydo-D-xylose ⇌ D-xylulose in the cytoplasm. xylose isomerase (EC 5.3.1.5), encoded by HMPREF0604_RS07405 or WP_003745746.1 or HMPREF0604_RS00610 or WP_003748348.1.

Subsystem: Pentose and glucuronate interconversions